EMBL GEMs Komagataeibacter hansenii ATCC 23769: Murein Recycling
Organism: Komagataeibacter hansenii ATCC 23769
14 reactions and 12 genes.
The model file names no subsystems; reactions are grouped by the subsystem or pathway that their identifiers have in BiGG, VMH, KEGG or MetaCyc, so a group may be only a fragment of its pathway.

1. D-alanine-D-alanine dipeptidase, EC 3.4.13.22
   D-Alanyl-D-alanine + H2O → 2 D-Alanine  (cytosol)
   Genes: ddpX

2. Murein D,D-endopeptidase (murein4px4px4p) (periplasm)
   H2O + Three disacharide linked murein units (tetrapeptide crosslinked tetrapeptide (A2pm->D-ala) & tetrapeptide corsslinked tetrapeptide (A2pm->D-ala)) (middle of chain) → Three disacharide linked murein units (tetrapeptide crosslinked tetrapeptide (A2pm->D-ala), one uncrosslinked tetrapaptide) (middle of chain)  (periplasm)

3. Murein lytic transglycosylase (murein4px4p4p) (periplasm)
   Three disacharide linked murein units (tetrapeptide crosslinked tetrapeptide (A2pm->D-ala), one uncrosslinked tetrapaptide) (middle of chain) → N-Acetyl-D-glucosamine(anhydrous)N-Acetylmuramyl-tetrapeptide + Two disacharide linked murein units, tetrapeptide corsslinked tetrapeptide (A2pm->D-ala) (middle of chain)  (periplasm)
   Genes: WP_003617621.1 or WP_003618184.1 or WP_003618619.1 or WP_003619750.1 or IFJ82_RS06935 or WP_048858882.1

4. N-Acetyl-D-glucosamine(anhydrous)N-Acetylmuramyl-tetrapeptide amidase (periplasm)
   N-Acetyl-D-glucosamine(anhydrous)N-Acetylmuramyl-tetrapeptide + H2O → L-alanine-D-glutamate-meso-2,6-diaminoheptanedioate-D-alanine + N-Acetyl-D-glucosamine(anhydrous)N-Acetylmuramic acid  (periplasm)
   Genes: WP_080545498.1

5. GlcNAc-anhMurNAc transport in via proton symport (periplasm)
   N-Acetyl-D-glucosamine(anhydrous)N-Acetylmuramic acid [periplasm] + H+ [periplasm] → N-Acetyl-D-glucosamine(anhydrous)N-Acetylmuramic acid [cytosol] + H+ [cytosol]

6. N-Acetyl-D-glucosamine(anhydrous)N-Acetylmuramyl beta -1,4-N-acetylglucosaminidase
   N-Acetyl-D-glucosamine(anhydrous)N-Acetylmuramic acid + H2O → N-Acetyl-D-glucosamine + 1,6-anhydrous-N-Acetylmuramate  (cytosol)

7. N-acetylglucosamine kinase, EC 2.7.1.59
   N-Acetyl-D-glucosamine + ATP → N-Acetyl-D-glucosamine 6-phosphate + ADP + H+  (cytosol)
   Genes: WP_003619388.1

8. 1,6-anhydrous-N-Acetylmuramate kinase
   1,6-anhydrous-N-Acetylmuramate + ATP + H2O → N-acetylmuramate 6-phosphate + ADP + H+  (cytosol)
   Genes: IFJ82_RS04690

9. Murein D,D-endopeptidase (murein4px4p) (periplasm)
   H2O + Two disacharide linked murein units, tetrapeptide corsslinked tetrapeptide (A2pm->D-ala) (middle of chain) → Two linked disacharide tetrapeptide murein units (uncrosslinked, middle of chain)  (periplasm)

10. Murein lytic transglycosylase (murein4p4p) (periplasm)
   Two linked disacharide tetrapeptide murein units (uncrosslinked, middle of chain) → 2 N-Acetyl-D-glucosamine(anhydrous)N-Acetylmuramyl-tetrapeptide  (periplasm)
   Genes: WP_003617621.1 or WP_003618184.1 or WP_003618619.1 or WP_003619750.1 or IFJ82_RS06935 or WP_048858882.1

11. Murein L,D-endopeptidase (murein5px3p) (periplasm)
   H2O + Two disacharide linked murein units, pentapeptide corsslinked tripeptide (A2pm->A2pm) (middle of chain) → Two linked disacharide pentapeptide and tripeptide murein units (uncrosslinked, middle of chain)  (periplasm)
   Genes: WP_003618152.1 or WP_003620515.1

12. Murein lytic transglycosylase (murein4p3p) (periplasm)
   Two linked disacharide tetrapeptide and tripeptide murein units (uncrosslinked, middle of chain) → N-Acetyl-D-glucosamine(anhydrous)N-Acetylmuramyl-tripeptide + N-Acetyl-D-glucosamine(anhydrous)N-Acetylmuramyl-tetrapeptide  (periplasm)
   Genes: WP_003617621.1 or WP_003618184.1 or WP_003618619.1 or WP_003619750.1 or IFJ82_RS06935 or WP_048858882.1

13. N-Acetyl-D-glucosamine(anhydrous)N-Acetylmuramyl-tripeptide amidase (periplasm)
   N-Acetyl-D-glucosamine(anhydrous)N-Acetylmuramyl-tripeptide + H2O → L-alanine-D-glutamate-meso-2,6-diaminoheptanedioate + N-Acetyl-D-glucosamine(anhydrous)N-Acetylmuramic acid  (periplasm)
   Genes: WP_080545498.1

14. Murein lytic transglycosylase (murein3p3p) (periplasm)
   Two linked disacharide tripeptide murein units (uncrosslinked, middle of chain) → 2 N-Acetyl-D-glucosamine(anhydrous)N-Acetylmuramyl-tripeptide  (periplasm)
   Genes: WP_003617621.1 or WP_003618184.1 or WP_003618619.1 or WP_003619750.1 or IFJ82_RS06935 or WP_048858882.1